Pathway: Novobiocin biosynthesis - Campylobacter peloridis
KEGG pathway cpel00401
Organism: Campylobacter peloridis (Prokaryotes > Bacteria > Campylobacterota > Campylobacter)
Derived from the reference map by orthology, which does not show that the pathway is active here.
Class: Metabolism > Biosynthesis of other secondary metabolites

Reactions
* L-Tyrosine <=> 3-(4-Hydroxyphenyl)pyruvate. L-Tyrosine + 2-Oxoglutarate <=> 3-(4-Hydroxyphenyl)pyruvate + L-Glutamate (R00734, EC 2.6.1.1, 2.6.1.9). Catalysed by aspartate aminotransferase: aspB (CPEL_0538); histidinol-phosphate aminotransferase: hisC (CPEL_1462).
* Prephenate => 3-(4-Hydroxyphenyl)pyruvate. Prephenate + NAD+ <=> 3-(4-Hydroxyphenyl)pyruvate + CO2 + NADH + H+ (R01728, EC 1.3.1.12). Catalysed by prephenate dehydrogenase: tyrA (CPEL_0218).
